Organism: Cucumis sativus
Source: MapMan bin assignment (MapMan store resource 536)

Factor (1):
csav3_4g000800

PES-BOP1-WDR12 (PeBoW) complex (3):
csav3_1g014060, csav3_4g011930, csav3_5g039580

ARPF2-ARRS1 complex (2):
csav3_1g042300, csav3_3g036840

Factor (1):
csav3_3g031990

Factor (3):
csav3_4g034460 csav3_4g008220 csav3_1g009550

Regulatory GTPase (1):
csav3_2g025380

Regulatory GTPase (1):
csav3_5g037440

Factor (1):
csav3_7g000160

Factor (1):
csav3_1g009480

Factor (1):
csav3_3g039450

Factor (1):
csav3_5g005400

Factor (1):
csav3_7g029180

Factor (1):
csav3_6g004080

Factor (1):
csav3_5g010730

Regulatory GTPase (2):
csav3_3g006620, csav3_7g027900

MapMan bin: Protein biosynthesis > ribosome biogenesis > large ribosomal subunit (LSU) > LSU processome > pre-60S ribosomal subunit nuclear assembly
Identifier: 17.1.2.2.1
Parent bin: Protein biosynthesis > ribosome biogenesis > large ribosomal subunit (LSU) > LSU processome
Child terms with annotated genes: Protein biosynthesis > ribosome biogenesis > large ribosomal subunit (LSU) > LSU processome > pre-60S ribosomal subunit nuclear assembly > assembly factor (SSF1) (1); Protein biosynthesis > ribosome biogenesis > large ribosomal subunit (LSU) > LSU processome > pre-60S ribosomal subunit nuclear assembly > PES-BOP1-WDR12 (PeBoW) complex (3); Protein biosynthesis > ribosome biogenesis > large ribosomal subunit (LSU) > LSU processome > pre-60S ribosomal subunit nuclear assembly > ARPF2-ARRS1 assembly complex (2); Protein biosynthesis > ribosome biogenesis > large ribosomal subunit (LSU) > LSU processome > pre-60S ribosomal subunit nuclear assembly > assembly factor (NLE) (1); Protein biosynthesis > ribosome biogenesis > large ribosomal subunit (LSU) > LSU processome > pre-60S ribosomal subunit nuclear assembly > assembly factor (RID3) (3); Protein biosynthesis > ribosome biogenesis > large ribosomal subunit (LSU) > LSU processome > pre-60S ribosomal subunit nuclear assembly > regulatory GTPase (NOG1) (1); Protein biosynthesis > ribosome biogenesis > large ribosomal subunit (LSU) > LSU processome > pre-60S ribosomal subunit nuclear assembly > regulatory GTPase (NUG2) (1); Protein biosynthesis > ribosome biogenesis > large ribosomal subunit (LSU) > LSU processome > pre-60S ribosomal subunit nuclear assembly > assembly factor (NOP4) (1); Protein biosynthesis > ribosome biogenesis > large ribosomal subunit (LSU) > LSU processome > pre-60S ribosomal subunit nuclear assembly > assembly factor (NSA1) (1); Protein biosynthesis > ribosome biogenesis > large ribosomal subunit (LSU) > LSU processome > pre-60S ribosomal subunit nuclear assembly > assembly factor (RPF1) (1); Protein biosynthesis > ribosome biogenesis > large ribosomal subunit (LSU) > LSU processome > pre-60S ribosomal subunit nuclear assembly > assembly factor (EBP2) (1); Protein biosynthesis > ribosome biogenesis > large ribosomal subunit (LSU) > LSU processome > pre-60S ribosomal subunit nuclear assembly > assembly factor (NOP16) (1); Protein biosynthesis > ribosome biogenesis > large ribosomal subunit (LSU) > LSU processome > pre-60S ribosomal subunit nuclear assembly > assembly factor (NOP15) (1); Protein biosynthesis > ribosome biogenesis > large ribosomal subunit (LSU) > LSU processome > pre-60S ribosomal subunit nuclear assembly > assembly factor (SMO4) (1); Protein biosynthesis > ribosome biogenesis > large ribosomal subunit (LSU) > LSU processome > pre-60S ribosomal subunit nuclear assembly > regulatory GTPase (NUG1/NSN1) (2)
